SPSB4: predicted functional interactions
Reactome functional interaction network. Organism: Homo sapiens.

- SPSB4 has a predicted functional interaction (classifier score) with MARCHF6 (0.91), PJA1 (0.91), RNF185 (0.91), SPSB1 (0.96).